Aldosterone synthesis and secretion - Prionailurus bengalensis (leopard cat)
KEGG pathway pbg04925
Organism: Prionailurus bengalensis (leopard cat) (Eukaryotes > Animals > Mammals > Carnivora)
Genes are placed on KEGG's reference pathway by orthology. The organism may not use every step.
Class: Organismal Systems > Endocrine system

Interactions and regulation (reference wiring, genes placed by orthology)
- Key: -> activation, -| inhibition, => induced expression, =| repressed expression, --- binding, -+- dissociation, ..> indirect effect, -/- lost interaction, ... state change.
- AGT -> AGTR1
- AGTR1 -> GNA11/122474691 [GNAQ]
- GNA11/122474691 [GNAQ] -> PLCB2 group (PLCB2, PLCB3, PLCB1, PLCB4)
- PLCB2 group -> D-myo-Inositol 1,4,5-trisphosphate; Diacylglycerol
- PLCB2 group -| KCNK3 (indirect effect)
- D-myo-Inositol 1,4,5-trisphosphate -> ITPR1/ITPR2/ITPR3
- Diacylglycerol -> PRKCA group (PRKCA, PRKCB, PRKCG, PRKCE)
- PRKCA group ..> PRKD1/PRKD2/PRKD3 (phosphorylation)
- PRKD1/PRKD2/PRKD3 -> the complex of ATF1 + CREB1 group (CREB1, ATF2, ATF4, CREB3, CREB3L4, CREB3L1, CREB3L3, CREB3L2, CREB5, ATF6B) (phosphorylation)
- Calcium cation -> CALML4 group (CALML4, CALM1, CALML6, CALM3, CALM2, 122472197 [CALM], 122472667 [CALM])
- CALML4 group -> CAMK1D group (CAMK1D, CAMK1G, CAMK1, CAMK2D, CAMK2B, CAMK2A, CAMK2G, CAMK4)
- CAMK1D group -> the complex of ATF1 + CREB1 group (phosphorylation)
- NR4A2 => STAR
- NR4A1 => STAR
- CREB1 group => STAR
- POMC is linked to MC2R (relation type not given)
- MC2R -> 122467218 [GNAS]/122467219 [GNAS]
- 122467218 [GNAS]/122467219 [GNAS] -> ADCY1 group (ADCY1, ADCY2, ADCY3, ADCY4, ADCY5, ADCY6, ADCY7, ADCY8, ADCY9)
- ADCY1 group -> 3',5'-Cyclic AMP
- 3',5'-Cyclic AMP -> PRKACB/PRKACA
- PRKACB/PRKACA -> the complex of ATF1 + CREB1 group (phosphorylation)
- NPPA -> NPR1
- NPR1 -> 3',5'-Cyclic GMP
- 3',5'-Cyclic GMP -> PDE2A

Genes
- 122481024: 3 beta-hydroxysteroid dehydrogenase/Delta 5-->4-isomerase [K00070; EC 1.1.1.145, 5.3.3.1]
- 122468436: cholesterol side-chain cleavage enzyme, mitochondrial isoform X1 [K00498; EC 1.14.15.6]
- 122478273: steroid 21-hydroxylase [K00513; EC 1.14.14.16]
- ATP1A4 (122476358): sodium/potassium-transporting ATPase subunit alpha-4 isoform X1 [K01539; EC 7.2.2.13]
- 122476359: sodium/potassium-transporting ATPase subunit alpha-2 [K01539; EC 7.2.2.13]
- ATP1A1 (122480994): sodium/potassium-transporting ATPase subunit alpha-1 isoform X1 [K01539; EC 7.2.2.13]
- ATP1A3 (122493969): sodium/potassium-transporting ATPase subunit alpha-3 isoform X1 [K01539; EC 7.2.2.13]
- ATP1B1 (122476113): sodium/potassium-transporting ATPase subunit beta-1 [K01540]
- ATP1B4 (122476925): protein ATP1B4 isoform X1 [K01540]
- ATP1B2 (122484902): sodium/potassium-transporting ATPase subunit beta-2 isoform X1 [K01540]
- ATP1B3 (122491913): sodium/potassium-transporting ATPase subunit beta-3 [K01540]
- CALML4 (122467625): LOW QUALITY PROTEIN: calmodulin-like protein 4 [K02183]
- CALM1 (122469437): calmodulin-1 [K02183]
- 122472197: calmodulin-like protein 3 [K02183]
- 122472667: calmodulin-like [K02183]
- CALML6 (122479809): calmodulin-like protein 6 [K02183]
- CALM3 (122494943): calmodulin-3 isoform X1 [K02183]
- CALM2 (122496816): calmodulin-2 [K02183]
- PRKCA (122485801): protein kinase C alpha type isoform X1 [K02677; EC 2.7.11.13]
- AGTR1 (122491879): type-1 angiotensin II receptor [K04166]
- MC2R (122471033): melanocortin 2 receptor [K04200]
- PRKACB (122480698): cAMP-dependent protein kinase catalytic subunit beta isoform X1 [K04345; EC 2.7.11.11]
- PRKACA (122486980): cAMP-dependent protein kinase catalytic subunit alpha isoform X1 [K04345; EC 2.7.11.11]
- ATF4 (122472782): cyclic AMP-dependent transcription factor ATF-4 [K04374]
- ATF2 (122481480): cyclic AMP-dependent transcription factor ATF-2 isoform X1 [K04450]
- NR4A1 (122473418): nuclear receptor subfamily 4 group A member 1 [K04465]
- CAMK2D (122476883): calcium/calmodulin-dependent protein kinase type II subunit delta isoform X1 [K04515; EC 2.7.11.17]
- CAMK2B (122487629): calcium/calmodulin-dependent protein kinase type II subunit beta isoform X1 [K04515; EC 2.7.11.17]
- CAMK2A (122493437): calcium/calmodulin-dependent protein kinase type II subunit alpha isoform X1 [K04515; EC 2.7.11.17]
- CAMK2G (122493468): calcium/calmodulin-dependent protein kinase type II subunit gamma isoform X1 [K04515; EC 2.7.11.17]
- 122467218: guanine nucleotide-binding protein G(s) subunit alpha isoform X1 [K04632]
- 122467219: neuroendocrine secretory protein 55 [K04632]
- 122474691: guanine nucleotide-binding protein G(q) subunit alpha isoform X1 [K04634]
- GNA11 (122486676): guanine nucleotide-binding protein subunit alpha-11 [K04635]
- CACNA1C (122473119): voltage-dependent L-type calcium channel subunit alpha-1C isoform X1 [K04850]
- CACNA1D (122487331): voltage-dependent L-type calcium channel subunit alpha-1D isoform X1 [K04851]
- CACNA1F (122477612): voltage-dependent L-type calcium channel subunit alpha-1F isoform X1 [K04853]
- CACNA1G (122485369): voltage-dependent T-type calcium channel subunit alpha-1G isoform X1 [K04854]
- CACNA1H (122471886): voltage-dependent T-type calcium channel subunit alpha-1H isoform X1 [K04855]
- CACNA1I (122472785): voltage-dependent T-type calcium channel subunit alpha-1I [K04856]
- CACNA1S (122476562): voltage-dependent L-type calcium channel subunit alpha-1S isoform X1 [K04857]
- KCNK3 (122497360): potassium channel subfamily K member 3 [K04914]
- ITPR1 (122487457): inositol 1,4,5-trisphosphate receptor type 1 isoform X1 [K04958]
- ITPR2 (122472170): inositol 1,4,5-triphosphate receptor type 2 [K04959]
- ITPR3 (122489417): inositol 1,4,5-trisphosphate receptor type 3 isoform X1 [K04960]
- KCNJ5 (122483144): potassium inwardly-rectifying channel subfamily J member 5 [K04999]
- POMC (122467116): proopiomelanocortin [K05228]
- ATP2B1 (122472457): plasma membrane calcium-transporting ATPase 1 isoform X1 [K05850; EC 7.2.2.10]
- ATP2B4 (122475856): plasma membrane calcium-transporting ATPase 4 isoform X1 [K05850; EC 7.2.2.10]
- ATP2B3 (122477205): plasma membrane calcium-transporting ATPase 3 isoform X1 [K05850; EC 7.2.2.10]
- ATP2B2 (122487504): plasma membrane calcium-transporting ATPase 2 isoform X1 [K05850; EC 7.2.2.10]
- PLCB2 (122468783): 1-phosphatidylinositol 4,5-bisphosphate phosphodiesterase beta-2 isoform X1 [K05858; EC 3.1.4.11]
- PLCB3 (122483945): 1-phosphatidylinositol 4,5-bisphosphate phosphodiesterase beta-3 isoform X1 [K05858; EC 3.1.4.11]
- PLCB1 (122496559): 1-phosphatidylinositol 4,5-bisphosphate phosphodiesterase beta-1 isoform X1 [K05858; EC 3.1.4.11]
- PLCB4 (122496563): 1-phosphatidylinositol 4,5-bisphosphate phosphodiesterase beta-4 isoform X1 [K05858; EC 3.1.4.11]
- CAMK4 (122491922): calcium/calmodulin-dependent protein kinase type IV isoform X1 [K05869; EC 2.7.11.17]
- CREB1 (122481695): cyclic AMP-responsive element-binding protein 1 isoform X1 [K05870]
- PRKD1 (122468977): serine/threonine-protein kinase D1 isoform X1 [K06070; EC 2.7.11.13]
- PRKD2 (122494912): serine/threonine-protein kinase D2 isoform X1 [K06070; EC 2.7.11.13]
- PRKD3 (122497257): serine/threonine-protein kinase D3 [K06070; EC 2.7.11.13]
- LIPE (122493988): hormone-sensitive lipase isoform X1 [K07188; EC 3.1.1.79]
- ADCY1 (122487650): adenylate cyclase type 1 isoform X1 [K08041; EC 4.6.1.1]
- ADCY2 (122495529): adenylate cyclase type 2 isoform X1 [K08042; EC 4.6.1.1]
- ADCY3 (122497386): adenylate cyclase type 3 isoform X1 [K08043; EC 4.6.1.1]
- ADCY4 (122468944): adenylate cyclase type 4 isoform X1 [K08044; EC 4.6.1.1]
- ADCY5 (122491521): adenylate cyclase type 5 [K08045; EC 4.6.1.1]
- ADCY6 (122472335): adenylate cyclase type 6 isoform X1 [K08046; EC 4.6.1.1]
- ADCY7 (122494184): adenylate cyclase type 7 isoform X1 [K08047; EC 4.6.1.1]
- ADCY8 (122495819): adenylate cyclase type 8 isoform X1 [K08048; EC 4.6.1.1]
- ADCY9 (122471737): adenylate cyclase type 9 [K08049; EC 4.6.1.1]
- NR4A2 (122481348): nuclear receptor subfamily 4 group A member 2 isoform X1 [K08558]
- CAMK1D (122473909): calcium/calmodulin-dependent protein kinase type 1D isoform X1 [K08794; EC 2.7.11.17]
- CAMK1G (122476347): calcium/calmodulin-dependent protein kinase type 1G isoform X1 [K08794; EC 2.7.11.17]
- CAMK1 (122487487): calcium/calmodulin-dependent protein kinase type 1 isoform X1 [K08794; EC 2.7.11.17]
- CREB5 (122488047): cyclic AMP-responsive element-binding protein 5 isoform X1 [K09047]
- CREB3 (122474966): cyclic AMP-responsive element-binding protein 3 [K09048]
- CREB3L4 (122476151): cyclic AMP-responsive element-binding protein 3-like protein 4 isoform X1 [K09048]
- CREB3L1 (122483751): cyclic AMP-responsive element-binding protein 3-like protein 1 [K09048]
- CREB3L3 (122486712): cyclic AMP-responsive element-binding protein 3-like protein 3 isoform X1 [K09048]
- CREB3L2 (122488369): cyclic AMP-responsive element-binding protein 3-like protein 2 isoform X1 [K09048]
- ATF6B (122478274): cyclic AMP-dependent transcription factor ATF-6 beta isoform X1 [K09049]
- ATF1 (122473389): cyclic AMP-dependent transcription factor ATF-1 isoform X1 [K09053]
- AGT (122492757): angiotensinogen [K09821]
- NPR1 (122476576): atrial natriuretic peptide receptor 1 isoform X1 [K12323; EC 4.6.1.2]
- NPPA (122479547): natriuretic peptide A [K12334]
- LDLR (122486884): low-density lipoprotein receptor isoform X1 [K12473]
- DAGLB (122471260): diacylglycerol lipase-beta isoform X1 [K13806; EC 3.1.1.116]
- DAGLA (122483861): diacylglycerol lipase-alpha isoform X1 [K13806; EC 3.1.1.116]
- SCARB1 (122470134): scavenger receptor class B member 1 isoform X1 [K13885]
- ORAI1 (122470191): calcium release-activated calcium channel protein 1 [K16056]
- STAR (122473586): steroidogenic acute regulatory protein, mitochondrial [K16931]
- PRKCE (122496797): protein kinase C epsilon type isoform X1 [K18050; EC 2.7.11.13]
- PDE2A (122483375): cGMP-dependent 3',5'-cyclic phosphodiesterase isoform X1 [K18283; EC 3.1.4.17]
- PRKCB (122471545): protein kinase C beta type isoform X1 [K19662; EC 2.7.11.13]
- PRKCG (122494748): protein kinase C gamma type [K19663; EC 2.7.11.13]
